Organism: Carpinus fangiana
Source: MapMan bin assignment (PLAZA 5.0)

Genes assigned to this bin (1):
- Cfa008167

MapMan bin: Vesicle trafficking > Golgi-ER retrograde trafficking > vesicle tethering > COG tethering complex > component COG7
Identifier: 22.2.3.1.7
Parent bin: Vesicle trafficking > Golgi-ER retrograde trafficking > vesicle tethering > COG tethering complex
